Organism: Arachis duranensis. Proteins placed by automatic annotation (unreviewed entries).

Sub-pathway: dUMP from dCTP (dUTP route)
Step 2 of 2: dUTP diphosphatase (EC 3.6.1.23). Genes: LOC107458078 (A0A6P4B067), LOC107468812 (A0A6P4BKI2)
  dUTP + H2O = dUMP + diphosphate + H(+) [RHEA:10248]

Pathway: dUMP biosynthesis (pyrimidine metabolism) in Arachis duranensis.
